9541 (GEMsforTrophicLevels): Riboflavin metabolism
Organism: Macaca fascicularis
6 reactions and 10 genes.

1. HMR_6509, EC 3.6.1.9, 3.6.1.18
   FAD + H2O -> AMP + FMN + 2 H+  (cytosol)
   Genes: ENPP1 or ENPP3
   Evidence: PMID 11579996, 11946484, 1315502, 5636362, 8881717, 9211338

2. HMR_6507, EC 3.1.3.2
   FMN + H2O -> Pi + riboflavin  (cytosol)
   Genes: ACP3 or ACP7 or ACP5 or PXYLP1 or ACP6
   Evidence: PMID 12623014, 14630025

3. HMR_6506, EC 2.7.1.26
   ATP + riboflavin -> ADP + FMN + H+  (cytosol)
   Genes: RFK
   Evidence: PMID 12623014, 14630025

4. HMR_6508, EC 2.7.7.2
   ATP + FMN + H+ -> FAD + PPi  (cytosol)
   Genes: FLAD1
   Evidence: PMID 16643857, 2157358, 6298797

5. HMR_6510, EC 1.5.1.38
   FAD + H+ + NADH -> FADH2 + NAD+  (cytosol)
   Evidence: PMID 10620517

6. HMR_6511, EC 1.5.1.30
   FAD + H+ + NADPH -> FADH2 + NADP+  (cytosol)
   Genes: BLVRB
   Evidence: PMID 10620517